EMBL GEMs Methylobacillus rhizosphaerae Ca 68: Glutamate metabolism
Organism: Methylobacillus rhizosphaerae Ca 68
4 reactions and 3 genes.
The model file names no subsystems; reactions are grouped by the subsystem or pathway that their identifiers have in BiGG, VMH, KEGG or MetaCyc, so a group may be only a fragment of its pathway.

reaction | equation | compartment | EC | gene rule | PMID
GLNS: Glutamine synthetase | ATP + L-Glutamate + Ammonium => ADP + L-Glutamine + H+ + Phosphate | cytosol | 6.3.1.2 | WP_089374329.1 | -
GLUN: Glutaminase | L-Glutamine + H2O => L-Glutamate + Ammonium | cytosol | 6.3.5.5 | WP_089374800.1 | -
GLUDxi: Glutamate dehydrogenase  NAD | L-Glutamate + H2O + Nicotinamide adenine dinucleotide => 2-Oxoglutarate + H+ + Nicotinamide adenine dinucleotide - reduced + Ammonium | cytosol | 1.4.1.4 | WP_089376341.1 | -
GLUDy: Glutamate dehydrogenase (NADP) | L-Glutamate + H2O + Nicotinamide adenine dinucleotide phosphate <=> 2-Oxoglutarate + H+ + Nicotinamide adenine dinucleotide phosphate - reduced + Ammonium | cytosol | 1.4.1.4 | WP_089376341.1 | -